Murein Recycling in Halomonas halodenitrificans DSM 735
Subsystem of EMBL GEMs Halomonas halodenitrificans DSM 735, a genome-scale metabolic model of Halomonas halodenitrificans DSM 735. It holds 32 reactions and 19 genes.
The model file names no subsystems; reactions are grouped by the subsystem or pathway that their identifiers have in BiGG, VMH, KEGG or MetaCyc, so a group may be only a fragment of its pathway.

- D-Alanyl-D-alanine + H2O -> 2 D-Alanine in the cytosol. D-alanine-D-alanine dipeptidase (EC 3.4.13.22), encoded by WP_027962581.1.
- L-alanine-D-glutamate <-> L-alanine-L-glutamate in the cytosol. L-alanyl-gamma-glutamate epimerase (EC 5.1.1.20), no gene assigned.
- L-alanine-L-glutamate + H2O -> L-Alanine + L-Glutamate in the cytosol. L-alanyl-gamma-L-glutamate peptidase (EC 3.4.13.18), encoded by WP_027960440.1.
- H2O + Two disacharide linked murein units, pentapeptide crosslinked tetrapeptide (A2pm->D-ala) (middle of chain) -> Two linked disacharide pentapeptide and tetrapeptide murein units (uncrosslinked, middle of chain) in the periplasm. Murein D,D-endopeptidase (murein5px4p) (periplasm), encoded by WP_027962182.1.
- H2O + Three disacharide linked murein units (tetrapeptide crosslinked tetrapeptide (A2pm->D-ala) & tetrapeptide corsslinked tetrapeptide (A2pm->D-ala)) (middle of chain) -> Three disacharide linked murein units (tetrapeptide crosslinked tetrapeptide (A2pm->D-ala), one uncrosslinked tetrapaptide) (middle of chain) in the periplasm. Murein D,D-endopeptidase (murein4px4px4p) (periplasm), encoded by WP_027962182.1.
- Three disacharide linked murein units (tetrapeptide crosslinked tetrapeptide (A2pm->D-ala), one uncrosslinked tetrapaptide) (middle of chain) -> N-Acetyl-D-glucosamine(anhydrous)N-Acetylmuramyl-tetrapeptide + Two disacharide linked murein units, tetrapeptide corsslinked tetrapeptide (A2pm->D-ala) (middle of chain) in the periplasm. Murein lytic transglycosylase (murein4px4p4p) (periplasm), encoded by WP_027961832.1 or WP_027961913.1 or WP_027962271.1 or WP_051530280.1.
- N-Acetyl-D-glucosamine(anhydrous)N-Acetylmuramyl-tetrapeptide + H2O -> L-alanine-D-glutamate-meso-2,6-diaminoheptanedioate-D-alanine + N-Acetyl-D-glucosamine(anhydrous)N-Acetylmuramic acid in the periplasm. N-Acetyl-D-glucosamine(anhydrous)N-Acetylmuramyl-tetrapeptide amidase (periplasm), encoded by WP_027961931.1.
- N-Acetyl-D-glucosamine(anhydrous)N-Acetylmuramic acid [periplasm] + H+ [periplasm] -> N-Acetyl-D-glucosamine(anhydrous)N-Acetylmuramic acid [cytosol] + H+ [cytosol]. GlcNAc-anhMurNAc transport in via proton symport (periplasm), encoded by WP_027961019.1.
- N-Acetyl-D-glucosamine(anhydrous)N-Acetylmuramic acid + H2O -> N-Acetyl-D-glucosamine + 1,6-anhydrous-N-Acetylmuramate in the cytosol. N-Acetyl-D-glucosamine(anhydrous)N-Acetylmuramyl beta -1,4-N-acetylglucosaminidase, encoded by WP_043487650.1.
- N-Acetyl-D-glucosamine + ATP -> N-Acetyl-D-glucosamine 6-phosphate + ADP + H+ in the cytosol. N-acetylglucosamine kinase (EC 2.7.1.59), no gene assigned.
- 1,6-anhydrous-N-Acetylmuramate + ATP + H2O -> N-acetylmuramate 6-phosphate + ADP + H+ in the cytosol. 1,6-anhydrous-N-Acetylmuramate kinase, encoded by WP_027962530.1.
- N-Acetyl-D-glucosamine(anhydrous)N-Acetylmuramyl-tetrapeptide [periplasm] + H+ [periplasm] -> N-Acetyl-D-glucosamine(anhydrous)N-Acetylmuramyl-tetrapeptide [cytosol] + H+ [cytosol]. GlcNAc-anhMurNAc tetrapeptide transport in via proton symport (periplasm), encoded by WP_027961019.1.
- N-Acetyl-D-glucosamine(anhydrous)N-Acetylmuramyl-tetrapeptide + H2O -> L-alanine-D-glutamate-meso-2,6-diaminoheptanedioate-D-alanine + N-Acetyl-D-glucosamine(anhydrous)N-Acetylmuramic acid in the cytosol. N-Acetyl-D-glucosamine(anhydrous)N-Acetylmuramyl-tetrapeptide amidase, encoded by WP_027960228.1.
- L-alanine-D-glutamate-meso-2,6-diaminoheptanedioate-D-alanine + H2O -> L-alanine-D-glutamate-meso-2,6-diaminoheptanedioate + D-Alanine in the cytosol. Tetrapeptide L,D-carboxypeptidase, encoded by WP_027961774.1.
- L-alanine-D-glutamate-meso-2,6-diaminoheptanedioate + ATP + UDP-N-acetylmuramate -> ADP + H+ + Phosphate + UDP-N-acetylmuramoyl-L-alanyl-D-gamma-glutamyl-meso-2,6-diaminopimelate in the cytosol. UDP-N-acetylmuramate:L-alanyl-gamma-D-glutamyl-meso-diaminopimelate ligase, encoded by WP_027962822.1.
- L-alanine-D-glutamate-meso-2,6-diaminoheptanedioate-D-alanine + ATP + UDP-N-acetylmuramate -> ADP + H+ + Phosphate + UDP-N-acetylmuramoyl-L-alanyl-D-gamma-glutamyl-meso-2,6-diaminopimelate-D-alanine in the cytosol. UDP-N-acetylmuramate:L-alanyl-gamma-D-glutamyl-meso-diaminopimelate-D-alanine ligase, encoded by WP_027962822.1.
- H2O + UDP-N-acetylmuramoyl-L-alanyl-D-gamma-glutamyl-meso-2,6-diaminopimelate-D-alanine -> D-Alanine + UDP-N-acetylmuramoyl-L-alanyl-D-gamma-glutamyl-meso-2,6-diaminopimelate in the cytosol. UDP-N-acetylmuramoyl-L-alanyl-D-gamma-glutamyl-meso-2,6-diaminopimelate-D-alanine L,D-carboxypeptidase, encoded by WP_027961774.1.
- N-Acetyl-D-glucosamine(anhydrous)N-Acetylmuramyl-tetrapeptide + H2O -> D-Alanine + N-Acetyl-D-glucosamine(anhydrous)N-Acetylmuramyl-tripeptide in the cytosol. N-Acetyl-D-glucosamine(anhydrous)N-Acetylmuramyl-tetrapeptide L,D-carboxypeptidase, encoded by WP_027961774.1.
- N-Acetyl-D-glucosamine(anhydrous)N-Acetylmuramyl-tripeptide + H2O -> L-alanine-D-glutamate-meso-2,6-diaminoheptanedioate + N-Acetyl-D-glucosamine(anhydrous)N-Acetylmuramic acid in the cytosol. N-Acetyl-D-glucosamine(anhydrous)N-Acetylmuramyl-tripeptide amidase, encoded by WP_027960228.1.
- N-Acetyl-D-glucosamine(anhydrous)N-Acetylmuramyl-tripeptide + H2O -> N-Acetyl-D-glucosamine + 1,6-anhydrous-N-Acetylmuramyl-tripeptide in the cytosol. N-Acetyl-D-glucosamine(anhydrous)N-Acetylmuramyl-tripeptide beta -1,4-N-acetylglucosaminidase, encoded by WP_043487650.1.
- 1,6-anhydrous-N-Acetylmuramyl-tripeptide + H2O -> L-alanine-D-glutamate-meso-2,6-diaminoheptanedioate + 1,6-anhydrous-N-Acetylmuramate in the cytosol. Anhydrous-N-Acetylmuramyl-tripeptide amidase, encoded by WP_027960228.1.
- N-Acetyl-D-glucosamine(anhydrous)N-Acetylmuramyl-tetrapeptide + H2O -> N-Acetyl-D-glucosamine + 1,6-anhydrous-N-Acetylmuramyl-tetrapeptide in the cytosol. N-Acetyl-D-glucosamine(anhydrous)N-Acetylmuramyl-tetrapeptide beta -1,4-N-acetylglucosaminidase, encoded by WP_043487650.1.
- 1,6-anhydrous-N-Acetylmuramyl-tetrapeptide + H2O -> L-alanine-D-glutamate-meso-2,6-diaminoheptanedioate-D-alanine + 1,6-anhydrous-N-Acetylmuramate in the cytosol. Anhydrous-N-Acetylmuramyl-tetrapeptide amidase, encoded by WP_027960228.1.
- 1,6-anhydrous-N-Acetylmuramyl-tetrapeptide + H2O -> D-Alanine + 1,6-anhydrous-N-Acetylmuramyl-tripeptide in the cytosol. Anhydrous-N-Acetylmuramyl-tetrapeptide L,D-carboxypeptidase, encoded by WP_027961774.1.
- H2O + Two disacharide linked murein units, tetrapeptide corsslinked tetrapeptide (A2pm->D-ala) (middle of chain) -> Two linked disacharide tetrapeptide murein units (uncrosslinked, middle of chain) in the periplasm. Murein D,D-endopeptidase (murein4px4p) (periplasm), encoded by WP_027962182.1.
- Two linked disacharide tetrapeptide murein units (uncrosslinked, middle of chain) -> 2 N-Acetyl-D-glucosamine(anhydrous)N-Acetylmuramyl-tetrapeptide in the periplasm. Murein lytic transglycosylase (murein4p4p) (periplasm), encoded by WP_027961832.1 or WP_027961913.1 or WP_027962271.1 or WP_051530280.1.
- H2O + Two disacharide linked murein units, tripeptide crosslinked tripeptide (A2pm->A2pm) (middle of chain) -> Two linked disacharide tripeptide murein units (uncrosslinked, middle of chain) in the periplasm. Murein L,D-endopeptidase (murein3px3p) (periplasm), encoded by WP_027960542.1 or WP_027960949.1 or WP_027962046.1 or WP_084286406.1 or WP_084286542.1.
- Two linked disacharide tripeptide murein units (uncrosslinked, middle of chain) -> 2 N-Acetyl-D-glucosamine(anhydrous)N-Acetylmuramyl-tripeptide in the periplasm. Murein lytic transglycosylase (murein3p3p) (periplasm), encoded by WP_027961832.1 or WP_027961913.1 or WP_027962271.1 or WP_051530280.1.
- N-Acetyl-D-glucosamine(anhydrous)N-Acetylmuramyl-tripeptide + H2O -> L-alanine-D-glutamate-meso-2,6-diaminoheptanedioate + N-Acetyl-D-glucosamine(anhydrous)N-Acetylmuramic acid in the periplasm. N-Acetyl-D-glucosamine(anhydrous)N-Acetylmuramyl-tripeptide amidase (periplasm), encoded by WP_027961931.1.
- N-Acetyl-D-glucosamine(anhydrous)N-Acetylmuramyl-tripeptide [periplasm] + H+ [periplasm] -> N-Acetyl-D-glucosamine(anhydrous)N-Acetylmuramyl-tripeptide [cytosol] + H+ [cytosol]. GlcNAc-anhMurNAc tripeptide transport in via proton symport (periplasm), encoded by WP_027961019.1.
- H2O + Two disacharide linked murein units, pentapeptide corsslinked tripeptide (A2pm->A2pm) (middle of chain) -> Two linked disacharide pentapeptide and tripeptide murein units (uncrosslinked, middle of chain) in the periplasm. Murein L,D-endopeptidase (murein5px3p) (periplasm), encoded by WP_027960542.1 or WP_027960949.1 or WP_027962046.1 or WP_084286406.1 or WP_084286542.1.
- Two linked disacharide tetrapeptide and tripeptide murein units (uncrosslinked, middle of chain) -> N-Acetyl-D-glucosamine(anhydrous)N-Acetylmuramyl-tripeptide + N-Acetyl-D-glucosamine(anhydrous)N-Acetylmuramyl-tetrapeptide in the periplasm. Murein lytic transglycosylase (murein4p3p) (periplasm), encoded by WP_027961832.1 or WP_027961913.1 or WP_027962271.1 or WP_051530280.1.